Acetyl-CoA biosynthesis in Fusobacterium gonidiaformans 3-1-5R

Class: Metabolic intermediate biosynthesis. Proteins placed by automatic annotation (unreviewed entries).

Sub-pathway: acetyl-CoA from acetate
Step 1 of 2: acetate kinase (EC 2.7.2.1). Genes: ackA (FSBG_00883, E5BEB0)
  acetate + ATP = acetyl phosphate + ADP [RHEA:11352]
